EMBL GEMs Helicobacter muridarum ST1: Aromatic Compound degradation
Organism: Helicobacter muridarum ST1
7 reactions.
The model file names no subsystems; reactions are grouped by the subsystem or pathway that their identifiers have in BiGG, VMH, KEGG or MetaCyc, so a group may be only a fragment of its pathway.

1. Benzylsuccinyl-CoA dehydrogenase (BZSCD)
   Flavin adenine dinucleotide reduced + E-Phenylitaconyl-CoA → Flavin adenine dinucleotide oxidized + Benzylsuccinyl-CoA  (cytosol)

2. Benzylsuccinate CoA-transferase (BZSCT), EC 2.8.3.15
   Succinyl-CoA + Benzylsuccinate ⇌ Succinate + Benzylsuccinyl-CoA  (cytosol)

3. Succinyl:benzoate CoA transferase (SUCBZT1)
   4 H+ + Succinyl-CoA + Benzoate ⇌ Succinate + Benzoyl-CoA  (cytosol)

4. Benzoylsuccinyl-CoA thiolase (BSCT)
   Coenzyme A + 4 H+ + O-Succinylbenzoyl-CoA ⇌ Succinyl-CoA + Benzoyl-CoA  (cytosol)

5. Benzylsuccinate synthase (BZSS), EC 4.1.99.11
   Fumarate + Toluene ⇌ Benzylsuccinate  (cytosol)

6. Phenylitaconyl-CoA hydratase (PICH), EC 4.2.1.-
   H2O + E-Phenylitaconyl-CoA ⇌ (Hydroxymethylphenyl)succinyl-CoA  (cytosol)

7. 2-[hydroxy(phenyl)methyl]-succinyl-CoA dehydrogenase (HMPSCD)
   Nicotinamide adenine dinucleotide + (Hydroxymethylphenyl)succinyl-CoA ⇌ H+ + Nicotinamide adenine dinucleotide - reduced + O-Succinylbenzoyl-CoA  (cytosol)